Nucleotide metabolism > pyrimidines > de novo biosynthesis > dihydroorotate dehydrogenase
Chara braunii, MapMan bin assignment (PLAZA 5.0)

Identifier: 6.2.1.4
Parent bin: Nucleotide metabolism > pyrimidines > de novo biosynthesis

Genes assigned to this bin (2):
- CBR_g53542
- CBR_g49488
